Pathway: DNA replication - Alligator sinensis (Chinese alligator)
KEGG pathway asn03030
Organism: Alligator sinensis (Chinese alligator) (Eukaryotes > Animals > Reptiles > Crocodylia)
Derived from the reference map by orthology, which does not show that the pathway is active here.
Class: Genetic Information Processing > Replication and repair

A complex network of interacting proteins and enzymes is required for DNA replication. Generally, DNA replication follows a multistep enzymatic pathway. At the DNA replication fork, a DNA helicase (DnaB or MCM complex) precedes the DNA synthetic machinery and unwinds the duplex parental DNA in cooperation with the SSB or RPA. On the leading strand, replication occurs continuously in a 5 to 3 direction, whereas on the lagging strand, DNA replication occurs discontinuously by synthesis and joining of short Okazaki fragments. In prokaryotes, the leading strand replication apparatus consists of a DNA polymerase (pol III core), a sliding clamp (beta), and a clamp loader (gamma delta complex). The DNA primase (DnaG) is needed to form RNA primers. Normally, during replication of the lagging-strand DNA template, an RNA primer is removed either by an RNase H or by the 5 to 3 exonuclease activity of DNA pol I, and the DNA ligase joins the Okazaki fragments. In eukaryotes, three DNA polymerases (alpha, delta, and epsilon) have been identified. DNA primase forms a permanent complex with DNA polymerase alpha. PCNA and RFC function as a clamp and a clamp loader. FEN 1 and RNase H1 remove the RNA from the Okazaki fragments and DNA ligase I joins the DNA.

## Genes
* MCM5 (102372977): DNA replication licensing factor MCM5 isoform X1 [K02209; EC 5.6.2.3]
* MCM7 (102384122): DNA replication licensing factor MCM7 [K02210; EC 5.6.2.3]
* MCM4 (102385755): DNA replication licensing factor MCM4 isoform X1 [K02212; EC 5.6.2.3]
* POLA1 (102386737): DNA polymerase alpha catalytic subunit [K02320; EC 2.7.7.7]
* POLA2 (102379881): DNA polymerase alpha subunit B [K02321]
* POLE (102383079): DNA polymerase epsilon catalytic subunit A [K02324; EC 2.7.7.7]
* POLE2 (102378381): DNA polymerase epsilon subunit 2 isoform X1 [K02325; EC 2.7.7.7]
* POLE3 (102374888): DNA polymerase epsilon subunit 3 [K02326; EC 2.7.7.7]
* POLD1 (102380285): DNA polymerase delta catalytic subunit isoform X1 [K02327; EC 2.7.7.7]
* POLD2 (102372077): DNA polymerase delta subunit 2 [K02328]
* MCM2 (102381787): DNA replication licensing factor MCM2 [K02540; EC 5.6.2.3]
* MCM3 (102380361): DNA replication licensing factor MCM3 [K02541; EC 5.6.2.3]
* MCM6 (102370374): DNA replication licensing factor MCM6 [K02542; EC 5.6.2.3]
* PRIM1 (102381431): DNA primase small subunit [K02684; EC 2.7.7.102]
* PRIM2 (102384344): DNA primase large subunit [K02685]
* SSBP1 (102371415): single-stranded DNA-binding protein, mitochondrial [K03111]
* RNASEH1 (102383316): ribonuclease H1 [K03469; EC 3.1.26.4]
* POLD3 (102369924): DNA polymerase delta subunit 3 [K03504]
* POLE4 (102379927): DNA polymerase epsilon subunit 4 [K03506; EC 2.7.7.7]
* FEN1 (102378534): flap endonuclease 1 [K04799; EC 3.1.-.-]
* PCNA (102373511): proliferating cell nuclear antigen [K04802]
* RPA1 (102374430): replication protein A 70 kDa DNA-binding subunit [K07466]
* RPA2 (102375821): replication factor A2 [K10739]
* 102384610: replication factor A2 [K10739]
* RPA3 (102378501): replication factor A3 [K10740]
* DNA2 (102386229): DNA replication ATP-dependent helicase/nuclease DNA2 isoform X1 [K10742; EC 5.6.2.3, 3.1.-.-]
* RNASEH2A (102377488): ribonuclease H2 subunit A [K10743; EC 3.1.26.4]
* RNASEH2B (102385685): ribonuclease H2 subunit B [K10744]
* LIG1 (102380268): DNA ligase 1 isoform X4 [K10747; EC 6.5.1.1, 6.5.1.6, 6.5.1.7]
* RFC1 (102369401): replication factor C subunit 1 [K10754]
* RFC2 (102376889): replication factor C subunit 2 isoform X1 [K10755]
* RFC4 (102383174): replication factor C subunit 4 [K10755]
* RFC3 (102380419): replication factor C subunit 3 [K10756]
* RFC5 (102380825): replication factor C subunit 5 isoform X1 [K10756]
